Amino acid metabolism > biosynthesis > aspartate family > aspartate-derived amino acids > isoleucine > methionine gamma-lyase
Oropetium thomaeum, MapMan bin assignment (PLAZA 5.0)

Identifier: 4.1.2.2.8.2
Parent bin: Amino acid metabolism > biosynthesis > aspartate family > aspartate-derived amino acids > isoleucine

Genes assigned to this bin (1):
- Ot_Chr1_g21629
